Organism: Fusarium pseudograminearum CS3096. Proteins placed by automatic annotation (unreviewed entries).

Sub-pathway: L-homoserine from L-aspartate
Step 2 of 3: aspartate-semialdehyde dehydrogenase (EC 1.2.1.11). Genes: FPSE_05758 (K3W0F3)
  L-aspartate 4-semialdehyde + phosphate + NADP(+) = 4-phospho-L-aspartate + NADPH + H(+) [RHEA:24284]
Step 3 of 3: homoserine dehydrogenase (EC 1.1.1.3). Genes: FPSE_09679 (K3VCM2)
  L-homoserine + NADP(+) = L-aspartate 4-semialdehyde + NADPH + H(+) [RHEA:15761]

Not placed at a step:
Other members. Genes: MSY1 (FPSE_10153, K3V8M4)

Pathway: L-methionine biosynthesis via de novo pathway (amino-acid biosynthesis) in Fusarium pseudograminearum CS3096.
